Dimethylallyl diphosphate biosynthesis in Pandoraea thiooxydans

Class: Isoprenoid biosynthesis. Proteins placed by automatic annotation (unreviewed entries).

Sub-pathway: dimethylallyl diphosphate from (2E)-4-hydroxy-3-methylbutenyl diphosphate
Step 1 of 1: 4-hydroxy-3-methylbut-2-enyl diphosphate reductase (EC 1.17.7.4). Genes: ispH (ABW99_02815, A0A0G3EPQ0), ispH (ABW99_19750, A0A0G3ET31)
  dimethylallyl diphosphate + 2 oxidized [2Fe-2S]-[ferredoxin] + H2O = (2E)-4-hydroxy-3-methylbut-2-enyl diphosphate + 2 reduced [2Fe-2S]-[ferredoxin] + 2 H(+) [RHEA:24825]
  isopentenyl diphosphate + 2 oxidized [2Fe-2S]-[ferredoxin] + H2O = (2E)-4-hydroxy-3-methylbut-2-enyl diphosphate + 2 reduced [2Fe-2S]-[ferredoxin] + 2 H(+) [RHEA:24488]
